FMN biosynthesis in Mesorhizobium australicum WSM2073

Class: Cofactor biosynthesis. Proteins placed by automatic annotation (unreviewed entries).

Sub-pathway: FMN from riboflavin (ATP route)
Step 1 of 1: riboflavin kinase (EC 2.7.1.26); FAD synthase (EC 2.7.7.2). Genes: Mesau_04654 (L0KSB8)
  riboflavin + ATP = FMN + ADP + H(+) [RHEA:14357]
  FMN + ATP + H(+) = FAD + diphosphate [RHEA:17237]
